DUMP biosynthesis in Streptomyces luteolifulvus

Class: Pyrimidine metabolism. Proteins placed by automatic annotation (unreviewed entries).

Sub-pathway: dUMP from dCTP
Step 1 of 1: dCTP deaminase (dUMP-forming) (EC 3.5.4.30). Genes: dcd (F7R91_40420, A0A643JVA3)
  dCTP + 2 H2O = dUMP + NH4(+) + diphosphate [RHEA:19205]

Sub-pathway: dUMP from dCTP (dUTP route)
Step 2 of 2: dUTP diphosphatase (EC 3.6.1.23). Genes: dut (F7R91_27890, A0A6H9UVQ7)
  dUTP + H2O = dUMP + diphosphate + H(+) [RHEA:10248]
